Organism: Pisum sativum
Source: MapMan bin assignment (PLAZA 5.0)

Genes assigned to this bin (1):
- Psat5g032960

MapMan bin: RNA biosynthesis > DNA-dependent RNA polymerase (Pol) complexes > Pol V catalytic components > subunit 2
Identifier: 15.1.5.2
Parent bin: RNA biosynthesis > DNA-dependent RNA polymerase (Pol) complexes > Pol V catalytic components
